Myo-inositol degradation into D-glucuronate in Penicillium oxalicum 114-2

Class: Polyol metabolism. Proteins placed by automatic annotation (unreviewed entries).

Sub-pathway: D-glucuronate from myo-inositol
Step 1 of 1: inositol oxygenase (EC 1.13.99.1). Genes: PDE_03787 (S7ZJM4)
  myo-inositol + O2 = D-glucuronate + H2O + H(+) [RHEA:23696]
